Pathway: Lysine degradation - Xenorhabdus sp. TH1
KEGG pathway xet00310
Organism: Xenorhabdus sp. TH1 (Prokaryotes > Bacteria > Enterobacteria > Xenorhabdus)
Derived from the reference map by orthology, which does not show that the pathway is active here.
Only part of this genome's gene assignments is listed here.
Class: Metabolism > Amino acid metabolism

[Reactions]
- (S)-2-Hydroxyglutarate => 2-Oxoglutarate. (S)-2-Hydroxyglutarate + Quinone <=> 2-Oxoglutarate + Hydroquinone (R12217, EC 1.1.5.13). Catalysed by (S)-2-hydroxyglutarate dehydrogenase: lhgO (WDV74_08030).
- Crotonoyl-CoA => (S)-3-Hydroxybutanoyl-CoA. (S)-3-Hydroxybutanoyl-CoA <=> Crotonoyl-CoA + H2O (R03026, EC 4.2.1.17). Catalysed by enoyl-CoA hydratase: paaF (WDV74_00495); 3-hydroxyacyl-CoA dehydrogenase / enoyl-CoA hydratase / 3-hydroxybutyryl-CoA epimerase: fadJ (WDV74_05130); 3-hydroxyacyl-CoA dehydrogenase / enoyl-CoA hydratase / 3-hydroxybutyryl-CoA epimerase / enoyl-CoA isomerase: fadB (WDV74_03135).
- (S)-3-Hydroxybutanoyl-CoA <=> Acetoacetyl-CoA. (S)-3-Hydroxybutanoyl-CoA + NAD+ <=> Acetoacetyl-CoA + NADH + H+ (R01975, EC 1.1.1.35). Catalysed by 3-hydroxyacyl-CoA dehydrogenase / enoyl-CoA hydratase / 3-hydroxybutyryl-CoA epimerase: fadJ; 3-hydroxyacyl-CoA dehydrogenase / enoyl-CoA hydratase / 3-hydroxybutyryl-CoA epimerase / enoyl-CoA isomerase: fadB.
- L-Lysine <=> D-Lysine (R00460, EC 5.1.1.10). Catalysed by amino-acid racemase: alr (WDV74_01815).
- [Dihydrolipoyllysine-residue succinyltransferase] S-glutaryldihydrolipoyllysine => Glutaryl-CoA. Glutaryl-CoA + Enzyme N6-(dihydrolipoyl)lysine <=> CoA + [Dihydrolipoyllysine-residue succinyltransferase] S-glutaryldihydrolipoyllysine (R02571, EC 2.3.1.61). Catalysed by 2-oxoglutarate dehydrogenase E2 component (dihydrolipoamide succinyltransferase): odhB (WDV74_11220).
- Enzyme N6-(dihydrolipoyl)lysine => Enzyme N6-(lipoyl)lysine. Enzyme N6-(dihydrolipoyl)lysine + NAD+ <=> Enzyme N6-(lipoyl)lysine + NADH + H+ (R07618, EC 1.8.1.4). Catalysed by dihydrolipoyl dehydrogenase: lpdA (WDV74_03895).
- L-Lysine <=> (3S)-3,6-Diaminohexanoate (R00461, EC 5.4.3.2). Catalysed by lysine 2,3-aminomutase: blsG (WDV74_08340).
